Pathway: RNA polymerase - Stackebrandtia nassauensis
KEGG pathway sna03020
Organism: Stackebrandtia nassauensis (Prokaryotes > Bacteria > Actinomycetota > Stackebrandtia)
Derived from the reference map by orthology, which does not show that the pathway is active here.
Class: Genetic Information Processing > Transcription

Genes:
* Snas_1176: DNA-directed RNA polymerase, beta subunit [K03043; EC 2.7.7.6]
* Snas_1177: DNA-directed RNA polymerase, beta' subunit [K03046; EC 2.7.7.6]
* Snas_1217: DNA-directed RNA polymerase, alpha subunit [K03040; EC 2.7.7.6]
* Snas_3158: DNA-directed RNA polymerase, omega subunit [K03060; EC 2.7.7.6]
